Oxidative phosphorylation in Calocera viscosa TUFC12733

Class: Energy metabolism. Proteins placed by automatic annotation (unreviewed entries).

Other members. Genes: CALVIDRAFT_540274 (A0A167J6L1), CALVIDRAFT_473432 (A0A167JXJ0)
